# GDF5
Organism: Homo sapiens
Evidence: text mining, prediction, high-throughput screens or automatic expansion of pathway diagrams; not curated as such by hand
Identifier: P43026
Protein name: Growth/differentiation factor 5

Text-mined or predicted regulation:
1. E2F4 (Transcription factor E2F4) regulates transcription of GDF5 [HTRIdb, PAZAR, DoRothEA confidence D; PMID 17531812]
2. NKX3-2 (Homeobox protein Nkx-3.2) induces transcription of GDF5 [GEREDB; PMID 12588851]
3. Transcription factors without a cited paper, each regulates transcription of GDF5: CTCF [ENCODE-proximal, PAZAR, DoRothEA confidence D]; ETS1, STAT1, TFAP2C, TP53 [PAZAR, DoRothEA confidence D]